5-phospho-alpha-D-ribose 1-diphosphate biosynthesis in Rhodospirillum centenum SW

Class: Metabolic intermediate biosynthesis. Proteins placed by automatic annotation (unreviewed entries).

Sub-pathway: 5-phospho-alpha-D-ribose 1-diphosphate from D-ribose 5-phosphate (route I)
Step 1 of 1: ribose-phosphate diphosphokinase (EC 2.7.6.1). Genes: prs (RC1_1906, B6ITK0)
  D-ribose 5-phosphate + ATP = 5-phospho-alpha-D-ribose 1-diphosphate + AMP + H(+) [RHEA:15609]
